L-proline biosynthesis in Hephaestia caeni

Class: Amino-acid biosynthesis. Proteins placed by automatic annotation (unreviewed entries).

Sub-pathway: L-glutamate 5-semialdehyde from L-glutamate
Step 1 of 2: glutamate 5-kinase (EC 2.7.2.11). Genes: proB (DFR49_1814, A0A397P213)
  L-glutamate + ATP = L-glutamyl 5-phosphate + ADP [RHEA:14877]
Step 2 of 2: glutamate-5-semialdehyde dehydrogenase (EC 1.2.1.41). Genes: proA (DFR49_2429, A0A397PEU9)
  L-glutamate 5-semialdehyde + phosphate + NADP(+) = L-glutamyl 5-phosphate + NADPH + H(+) [RHEA:19541]
